CDP-diacylglycerol biosynthesis in Colobus angolensis palliatus

Class: Phospholipid metabolism. Proteins placed by automatic annotation (unreviewed entries).

Sub-pathway: CDP-diacylglycerol from sn-glycerol 3-phosphate
Step 1 of 3: glycerol-3-phosphate 1-O-acyltransferase (EC 2.3.1.15). Genes: ENSCANG00000024059.1 (A0A2K5HT32)
  sn-glycerol 3-phosphate + an acyl-CoA = a 1-acyl-sn-glycero-3-phosphate + CoA [RHEA:15325]
  sn-glycerol 3-phosphate + hexadecanoyl-CoA = 1-hexadecanoyl-sn-glycero-3-phosphate + CoA [RHEA:35723]
  sn-glycerol 3-phosphate + (9Z)-octadecenoyl-CoA = 1-(9Z-octadecenoyl)-sn-glycero-3-phosphate + CoA [RHEA:37199]
  dodecanoyl-CoA + sn-glycerol 3-phosphate = 1-dodecanoyl-sn-glycerol 3-phosphate + CoA [RHEA:35727]
  (9Z,12Z)-octadecadienoyl-CoA + sn-glycerol 3-phosphate = 1-(9Z,12Z)-octadecadienoyl-sn-glycero-3-phosphate + CoA [RHEA:37203]
  sn-glycerol 3-phosphate + octadecanoyl-CoA = 1-octadecanoyl-sn-glycero-3-phosphate + CoA [RHEA:37195]
  1-acyl-sn-glycero-3-phospho-(1'-sn-glycerol) + an acyl-CoA = a 1,2-diacyl-sn-glycero-3-phospho-(1'-sn-glycerol) + CoA [RHEA:33203]
Step 3 of 3: phosphatidate cytidylyltransferase (EC 2.7.7.41). Genes: ENSCANG00000021662.1 (A0A2K5HQ40)
  a 1,2-diacyl-sn-glycero-3-phosphate + CTP + H(+) = a CDP-1,2-diacyl-sn-glycerol + diphosphate [RHEA:16229]
Step 3 of 3: phosphatidate cytidylyltransferase (EC 2.7.7.41). Genes: ENSCANG00000029147.1 (A0A2K5I5H4)
  a 1,2-diacyl-sn-glycero-3-phosphate + CTP + H(+) = a CDP-1,2-diacyl-sn-glycerol + diphosphate [RHEA:16229]
  1-octadecanoyl-2-(5Z,8Z,11Z,14Z-eicosatetraenoyl)-sn-glycero-3-phosphate + CTP + H(+) = 1-octadecanoyl-2-(5Z,8Z,11Z,14Z-eicosatetraenoyl)-sn-glycero-3-cytidine-5'-diphosphate + diphosphate [RHEA:45648]
  1-hexadecanoyl-2-(5Z,8Z,11Z,14Z-eicosatetraenoyl)-sn-glycero-3-phosphate + CTP + H(+) = 1-hexadecanoyl-2-(5Z,8Z,11Z,14Z-eicosatetraenoyl)-sn-glycero-3-cytidine-5'-diphosphate + diphosphate [RHEA:45652]
  1-octadecanoyl-2-(9Z,12Z-octadecadienoyl)-sn-glycero-3-phosphate + CTP + H(+) = 1-octadecanoyl-2-(9Z,12Z-octadecadienoyl)-sn-glycero-3-cytidine-5'-diphosphate + diphosphate [RHEA:45660]
  1,2-di-(9Z,12Z-octadecadienoyl)-sn-glycero-3-phosphate + CTP + H(+) = 1,2-di-(9Z,12Z-octadecadienoyl)-sn-glycero-3-cytidine-5'-diphosphate + diphosphate [RHEA:45672]
  1,2-di-(5Z,8Z,11Z,14Z)-eicosatetraenoyl-sn-glycero-3-phosphate + CTP + H(+) = 1,2-di-(5Z,8Z,11Z,14Z-eicosatetraenoyl)-sn-glycero-3-cytidine-5'-diphosphate + diphosphate [RHEA:45656]
  1,2-di-(9Z-octadecenoyl)-sn-glycero-3-phosphate + CTP + H(+) = 1,2-di-(9Z-octadecenoyl)-sn-glycero-3-cytidine-5'-diphosphate + diphosphate [RHEA:45676]
  1-octadecanoyl-2-(4Z,7Z,10Z,13Z,16Z,19Z-docosahexaenoyl)-sn-glycero-3-phosphate + CTP + H(+) = 1-octadecanoyl-2-(4Z,7Z,10Z,13Z,16Z,19Z-docosahexaenoyl)-sn-glycero-3-cytidine-5'-diphosphate + diphosphate [RHEA:45668]
  1-octadecanoyl-2-(9Z-octadecenoyl)-sn-glycero-3-phosphate + CTP + H(+) = 1-octadecanoyl-2-(9Z-octadecenoyl)-sn-glycero-3-cytidine-5'-diphosphate + diphosphate [RHEA:45664]
Step 3 of 3: phosphatidate cytidylyltransferase (EC 2.7.7.41). Genes: ENSCANG00000001715.1 (A0A2K5H8A5)
  a 1,2-diacyl-sn-glycero-3-phosphate + CTP + H(+) = a CDP-1,2-diacyl-sn-glycerol + diphosphate [RHEA:16229]
  1-hexadecanoyl-2-(5Z,8Z,11Z,14Z-eicosatetraenoyl)-sn-glycero-3-phosphate + CTP + H(+) = 1-hexadecanoyl-2-(5Z,8Z,11Z,14Z-eicosatetraenoyl)-sn-glycero-3-cytidine-5'-diphosphate + diphosphate [RHEA:45652]
  1-octadecanoyl-2-(5Z,8Z,11Z,14Z-eicosatetraenoyl)-sn-glycero-3-phosphate + CTP + H(+) = 1-octadecanoyl-2-(5Z,8Z,11Z,14Z-eicosatetraenoyl)-sn-glycero-3-cytidine-5'-diphosphate + diphosphate [RHEA:45648]
  1-octadecanoyl-2-(9Z-octadecenoyl)-sn-glycero-3-phosphate + CTP + H(+) = 1-octadecanoyl-2-(9Z-octadecenoyl)-sn-glycero-3-cytidine-5'-diphosphate + diphosphate [RHEA:45664]
  1,2-di-(9Z-octadecenoyl)-sn-glycero-3-phosphate + CTP + H(+) = 1,2-di-(9Z-octadecenoyl)-sn-glycero-3-cytidine-5'-diphosphate + diphosphate [RHEA:45676]
  1,2-di-(9Z,12Z-octadecadienoyl)-sn-glycero-3-phosphate + CTP + H(+) = 1,2-di-(9Z,12Z-octadecadienoyl)-sn-glycero-3-cytidine-5'-diphosphate + diphosphate [RHEA:45672]
  1-octadecanoyl-2-(4Z,7Z,10Z,13Z,16Z,19Z-docosahexaenoyl)-sn-glycero-3-phosphate + CTP + H(+) = 1-octadecanoyl-2-(4Z,7Z,10Z,13Z,16Z,19Z-docosahexaenoyl)-sn-glycero-3-cytidine-5'-diphosphate + diphosphate [RHEA:45668]
  1-octadecanoyl-2-(9Z,12Z-octadecadienoyl)-sn-glycero-3-phosphate + CTP + H(+) = 1-octadecanoyl-2-(9Z,12Z-octadecadienoyl)-sn-glycero-3-cytidine-5'-diphosphate + diphosphate [RHEA:45660]
  1,2-di-(5Z,8Z,11Z,14Z)-eicosatetraenoyl-sn-glycero-3-phosphate + CTP + H(+) = 1,2-di-(5Z,8Z,11Z,14Z-eicosatetraenoyl)-sn-glycero-3-cytidine-5'-diphosphate + diphosphate [RHEA:45656]
Step 3 of 3: phosphatidate cytidylyltransferase (EC 2.7.7.41). Genes: ENSCANG00000001715.1 (A0A2K5H8C5)
  a 1,2-diacyl-sn-glycero-3-phosphate + CTP + H(+) = a CDP-1,2-diacyl-sn-glycerol + diphosphate [RHEA:16229]
  1-hexadecanoyl-2-(5Z,8Z,11Z,14Z-eicosatetraenoyl)-sn-glycero-3-phosphate + CTP + H(+) = 1-hexadecanoyl-2-(5Z,8Z,11Z,14Z-eicosatetraenoyl)-sn-glycero-3-cytidine-5'-diphosphate + diphosphate [RHEA:45652]
  1,2-di-(9Z-octadecenoyl)-sn-glycero-3-phosphate + CTP + H(+) = 1,2-di-(9Z-octadecenoyl)-sn-glycero-3-cytidine-5'-diphosphate + diphosphate [RHEA:45676]
  1-octadecanoyl-2-(4Z,7Z,10Z,13Z,16Z,19Z-docosahexaenoyl)-sn-glycero-3-phosphate + CTP + H(+) = 1-octadecanoyl-2-(4Z,7Z,10Z,13Z,16Z,19Z-docosahexaenoyl)-sn-glycero-3-cytidine-5'-diphosphate + diphosphate [RHEA:45668]
  1-octadecanoyl-2-(9Z-octadecenoyl)-sn-glycero-3-phosphate + CTP + H(+) = 1-octadecanoyl-2-(9Z-octadecenoyl)-sn-glycero-3-cytidine-5'-diphosphate + diphosphate [RHEA:45664]
  1-octadecanoyl-2-(9Z,12Z-octadecadienoyl)-sn-glycero-3-phosphate + CTP + H(+) = 1-octadecanoyl-2-(9Z,12Z-octadecadienoyl)-sn-glycero-3-cytidine-5'-diphosphate + diphosphate [RHEA:45660]
  1,2-di-(9Z,12Z-octadecadienoyl)-sn-glycero-3-phosphate + CTP + H(+) = 1,2-di-(9Z,12Z-octadecadienoyl)-sn-glycero-3-cytidine-5'-diphosphate + diphosphate [RHEA:45672]
  1-octadecanoyl-2-(5Z,8Z,11Z,14Z-eicosatetraenoyl)-sn-glycero-3-phosphate + CTP + H(+) = 1-octadecanoyl-2-(5Z,8Z,11Z,14Z-eicosatetraenoyl)-sn-glycero-3-cytidine-5'-diphosphate + diphosphate [RHEA:45648]
  1,2-di-(5Z,8Z,11Z,14Z)-eicosatetraenoyl-sn-glycero-3-phosphate + CTP + H(+) = 1,2-di-(5Z,8Z,11Z,14Z-eicosatetraenoyl)-sn-glycero-3-cytidine-5'-diphosphate + diphosphate [RHEA:45656]
Step 3 of 3: phosphatidate cytidylyltransferase (EC 2.7.7.41). Genes: ENSCANG00000029147.1 (A0A2K5I5B1)
  a 1,2-diacyl-sn-glycero-3-phosphate + CTP + H(+) = a CDP-1,2-diacyl-sn-glycerol + diphosphate [RHEA:16229]
  1-hexadecanoyl-2-(5Z,8Z,11Z,14Z-eicosatetraenoyl)-sn-glycero-3-phosphate + CTP + H(+) = 1-hexadecanoyl-2-(5Z,8Z,11Z,14Z-eicosatetraenoyl)-sn-glycero-3-cytidine-5'-diphosphate + diphosphate [RHEA:45652]
  1,2-di-(9Z-octadecenoyl)-sn-glycero-3-phosphate + CTP + H(+) = 1,2-di-(9Z-octadecenoyl)-sn-glycero-3-cytidine-5'-diphosphate + diphosphate [RHEA:45676]
  1-octadecanoyl-2-(4Z,7Z,10Z,13Z,16Z,19Z-docosahexaenoyl)-sn-glycero-3-phosphate + CTP + H(+) = 1-octadecanoyl-2-(4Z,7Z,10Z,13Z,16Z,19Z-docosahexaenoyl)-sn-glycero-3-cytidine-5'-diphosphate + diphosphate [RHEA:45668]
  1,2-di-(9Z,12Z-octadecadienoyl)-sn-glycero-3-phosphate + CTP + H(+) = 1,2-di-(9Z,12Z-octadecadienoyl)-sn-glycero-3-cytidine-5'-diphosphate + diphosphate [RHEA:45672]
  1-octadecanoyl-2-(9Z-octadecenoyl)-sn-glycero-3-phosphate + CTP + H(+) = 1-octadecanoyl-2-(9Z-octadecenoyl)-sn-glycero-3-cytidine-5'-diphosphate + diphosphate [RHEA:45664]
  1,2-di-(5Z,8Z,11Z,14Z)-eicosatetraenoyl-sn-glycero-3-phosphate + CTP + H(+) = 1,2-di-(5Z,8Z,11Z,14Z-eicosatetraenoyl)-sn-glycero-3-cytidine-5'-diphosphate + diphosphate [RHEA:45656]
  1-octadecanoyl-2-(5Z,8Z,11Z,14Z-eicosatetraenoyl)-sn-glycero-3-phosphate + CTP + H(+) = 1-octadecanoyl-2-(5Z,8Z,11Z,14Z-eicosatetraenoyl)-sn-glycero-3-cytidine-5'-diphosphate + diphosphate [RHEA:45648]
  1-octadecanoyl-2-(9Z,12Z-octadecadienoyl)-sn-glycero-3-phosphate + CTP + H(+) = 1-octadecanoyl-2-(9Z,12Z-octadecadienoyl)-sn-glycero-3-cytidine-5'-diphosphate + diphosphate [RHEA:45660]
Step 3 of 3: phosphatidate cytidylyltransferase (EC 2.7.7.41). Genes: ENSCANG00000029147.1 (A0A2K5I5A4)
  a 1,2-diacyl-sn-glycero-3-phosphate + CTP + H(+) = a CDP-1,2-diacyl-sn-glycerol + diphosphate [RHEA:16229]
  1,2-di-(5Z,8Z,11Z,14Z)-eicosatetraenoyl-sn-glycero-3-phosphate + CTP + H(+) = 1,2-di-(5Z,8Z,11Z,14Z-eicosatetraenoyl)-sn-glycero-3-cytidine-5'-diphosphate + diphosphate [RHEA:45656]
  1-octadecanoyl-2-(9Z,12Z-octadecadienoyl)-sn-glycero-3-phosphate + CTP + H(+) = 1-octadecanoyl-2-(9Z,12Z-octadecadienoyl)-sn-glycero-3-cytidine-5'-diphosphate + diphosphate [RHEA:45660]
  1,2-di-(9Z,12Z-octadecadienoyl)-sn-glycero-3-phosphate + CTP + H(+) = 1,2-di-(9Z,12Z-octadecadienoyl)-sn-glycero-3-cytidine-5'-diphosphate + diphosphate [RHEA:45672]
  1-octadecanoyl-2-(5Z,8Z,11Z,14Z-eicosatetraenoyl)-sn-glycero-3-phosphate + CTP + H(+) = 1-octadecanoyl-2-(5Z,8Z,11Z,14Z-eicosatetraenoyl)-sn-glycero-3-cytidine-5'-diphosphate + diphosphate [RHEA:45648]
  1-octadecanoyl-2-(9Z-octadecenoyl)-sn-glycero-3-phosphate + CTP + H(+) = 1-octadecanoyl-2-(9Z-octadecenoyl)-sn-glycero-3-cytidine-5'-diphosphate + diphosphate [RHEA:45664]
  1,2-di-(9Z-octadecenoyl)-sn-glycero-3-phosphate + CTP + H(+) = 1,2-di-(9Z-octadecenoyl)-sn-glycero-3-cytidine-5'-diphosphate + diphosphate [RHEA:45676]
  1-octadecanoyl-2-(4Z,7Z,10Z,13Z,16Z,19Z-docosahexaenoyl)-sn-glycero-3-phosphate + CTP + H(+) = 1-octadecanoyl-2-(4Z,7Z,10Z,13Z,16Z,19Z-docosahexaenoyl)-sn-glycero-3-cytidine-5'-diphosphate + diphosphate [RHEA:45668]
  1-hexadecanoyl-2-(5Z,8Z,11Z,14Z-eicosatetraenoyl)-sn-glycero-3-phosphate + CTP + H(+) = 1-hexadecanoyl-2-(5Z,8Z,11Z,14Z-eicosatetraenoyl)-sn-glycero-3-cytidine-5'-diphosphate + diphosphate [RHEA:45652]
Step 3 of 3: phosphatidate cytidylyltransferase (EC 2.7.7.41). Genes: ENSCANG00000029147.1 (A0A2K5I5G3)
  a 1,2-diacyl-sn-glycero-3-phosphate + CTP + H(+) = a CDP-1,2-diacyl-sn-glycerol + diphosphate [RHEA:16229]
  1-octadecanoyl-2-(9Z-octadecenoyl)-sn-glycero-3-phosphate + CTP + H(+) = 1-octadecanoyl-2-(9Z-octadecenoyl)-sn-glycero-3-cytidine-5'-diphosphate + diphosphate [RHEA:45664]
  1-octadecanoyl-2-(9Z,12Z-octadecadienoyl)-sn-glycero-3-phosphate + CTP + H(+) = 1-octadecanoyl-2-(9Z,12Z-octadecadienoyl)-sn-glycero-3-cytidine-5'-diphosphate + diphosphate [RHEA:45660]
  1-octadecanoyl-2-(5Z,8Z,11Z,14Z-eicosatetraenoyl)-sn-glycero-3-phosphate + CTP + H(+) = 1-octadecanoyl-2-(5Z,8Z,11Z,14Z-eicosatetraenoyl)-sn-glycero-3-cytidine-5'-diphosphate + diphosphate [RHEA:45648]
  1-octadecanoyl-2-(4Z,7Z,10Z,13Z,16Z,19Z-docosahexaenoyl)-sn-glycero-3-phosphate + CTP + H(+) = 1-octadecanoyl-2-(4Z,7Z,10Z,13Z,16Z,19Z-docosahexaenoyl)-sn-glycero-3-cytidine-5'-diphosphate + diphosphate [RHEA:45668]
  1,2-di-(9Z,12Z-octadecadienoyl)-sn-glycero-3-phosphate + CTP + H(+) = 1,2-di-(9Z,12Z-octadecadienoyl)-sn-glycero-3-cytidine-5'-diphosphate + diphosphate [RHEA:45672]
  1,2-di-(5Z,8Z,11Z,14Z)-eicosatetraenoyl-sn-glycero-3-phosphate + CTP + H(+) = 1,2-di-(5Z,8Z,11Z,14Z-eicosatetraenoyl)-sn-glycero-3-cytidine-5'-diphosphate + diphosphate [RHEA:45656]
  1,2-di-(9Z-octadecenoyl)-sn-glycero-3-phosphate + CTP + H(+) = 1,2-di-(9Z-octadecenoyl)-sn-glycero-3-cytidine-5'-diphosphate + diphosphate [RHEA:45676]
  1-hexadecanoyl-2-(5Z,8Z,11Z,14Z-eicosatetraenoyl)-sn-glycero-3-phosphate + CTP + H(+) = 1-hexadecanoyl-2-(5Z,8Z,11Z,14Z-eicosatetraenoyl)-sn-glycero-3-cytidine-5'-diphosphate + diphosphate [RHEA:45652]
Step 3 of 3: phosphatidate cytidylyltransferase (EC 2.7.7.41). Genes: ENSCANG00000029147.1 (A0A2K5I589)
  a 1,2-diacyl-sn-glycero-3-phosphate + CTP + H(+) = a CDP-1,2-diacyl-sn-glycerol + diphosphate [RHEA:16229]
  1-octadecanoyl-2-(4Z,7Z,10Z,13Z,16Z,19Z-docosahexaenoyl)-sn-glycero-3-phosphate + CTP + H(+) = 1-octadecanoyl-2-(4Z,7Z,10Z,13Z,16Z,19Z-docosahexaenoyl)-sn-glycero-3-cytidine-5'-diphosphate + diphosphate [RHEA:45668]
  1-hexadecanoyl-2-(5Z,8Z,11Z,14Z-eicosatetraenoyl)-sn-glycero-3-phosphate + CTP + H(+) = 1-hexadecanoyl-2-(5Z,8Z,11Z,14Z-eicosatetraenoyl)-sn-glycero-3-cytidine-5'-diphosphate + diphosphate [RHEA:45652]
  1,2-di-(9Z-octadecenoyl)-sn-glycero-3-phosphate + CTP + H(+) = 1,2-di-(9Z-octadecenoyl)-sn-glycero-3-cytidine-5'-diphosphate + diphosphate [RHEA:45676]
  1,2-di-(9Z,12Z-octadecadienoyl)-sn-glycero-3-phosphate + CTP + H(+) = 1,2-di-(9Z,12Z-octadecadienoyl)-sn-glycero-3-cytidine-5'-diphosphate + diphosphate [RHEA:45672]
  1-octadecanoyl-2-(9Z-octadecenoyl)-sn-glycero-3-phosphate + CTP + H(+) = 1-octadecanoyl-2-(9Z-octadecenoyl)-sn-glycero-3-cytidine-5'-diphosphate + diphosphate [RHEA:45664]
  1,2-di-(5Z,8Z,11Z,14Z)-eicosatetraenoyl-sn-glycero-3-phosphate + CTP + H(+) = 1,2-di-(5Z,8Z,11Z,14Z-eicosatetraenoyl)-sn-glycero-3-cytidine-5'-diphosphate + diphosphate [RHEA:45656]
  1-octadecanoyl-2-(5Z,8Z,11Z,14Z-eicosatetraenoyl)-sn-glycero-3-phosphate + CTP + H(+) = 1-octadecanoyl-2-(5Z,8Z,11Z,14Z-eicosatetraenoyl)-sn-glycero-3-cytidine-5'-diphosphate + diphosphate [RHEA:45648]
  1-octadecanoyl-2-(9Z,12Z-octadecadienoyl)-sn-glycero-3-phosphate + CTP + H(+) = 1-octadecanoyl-2-(9Z,12Z-octadecadienoyl)-sn-glycero-3-cytidine-5'-diphosphate + diphosphate [RHEA:45660]

Not placed at a step:
Other members. Genes: ENSCANG00000021662.1 (A0A2K5HQ69)
